# Fructose and mannose metabolism - Lactobacillus amylovorus 30SC
KEGG pathway lai00051
Organism: Lactobacillus amylovorus 30SC (Prokaryotes > Bacteria > Bacilli > Lactobacillus)
Derived from the reference map by orthology, which does not show that the pathway is active here.
Class: Metabolism > Carbohydrate metabolism

[Reactions]
* D-Fructose 6-phosphate <=> D-Mannose 6-phosphate. D-Mannose 6-phosphate <=> D-Fructose 6-phosphate (R00772, EC 5.3.1.8). Catalysed by mannose-6-phosphate isomerase: LAC30SC_03735.
* D-Fructose => D-Fructose 6-phosphate. ATP + D-Fructose <=> ADP + D-Fructose 6-phosphate (R00760, EC 2.7.1.4). Catalysed by fructokinase: LAC30SC_00075.
* D-Fructose 6-phosphate => D-Fructose 1,6-bisphosphate. ATP + D-Fructose 6-phosphate <=> ADP + D-Fructose 1,6-bisphosphate (R00756, EC 2.7.1.11). Catalysed by 6-phosphofructokinase 1: LAC30SC_04805.
* D-Fructose 1,6-bisphosphate <=> D-Glyceraldehyde 3-phosphate. D-Fructose 1,6-bisphosphate <=> Glycerone phosphate + D-Glyceraldehyde 3-phosphate (R01068, EC 4.1.2.13). Catalysed by fructose-bisphosphate aldolase, class II: LAC30SC_08645.
* D-Glyceraldehyde 3-phosphate <=> Glycerone phosphate (R01015, EC 5.3.1.1). Catalysed by triosephosphate isomerase (TIM): tpiA (LAC30SC_03500).
* D-Fructose 1-phosphate <=> Glycerone phosphate + D-Glyceraldehyde (R02568, EC 4.1.2.13). Catalysed by fructose-bisphosphate aldolase, class II: LAC30SC_08645.
* D-Fructose 1-phosphate => D-Fructose 1,6-bisphosphate. ATP + D-Fructose 1-phosphate <=> ADP + D-Fructose 1,6-bisphosphate (R13203, EC 2.7.1.56). Catalysed by 1-phosphofructokinase: LAC30SC_09645.
* D-Fructose => D-Fructose 1-phosphate. Protein N(pi)-phospho-L-histidine + D-Fructose <=> Protein histidine + D-Fructose 1-phosphate (R03232, EC 2.7.1.202). Catalysed by fructose PTS system EIIBC or EIIC component: LAC30SC_09640.
* D-Mannose => D-Mannose 6-phosphate. Protein N(pi)-phospho-L-histidine + D-Mannose <=> Protein histidine + D-Mannose 6-phosphate (R02630, EC 2.7.1.191). Catalysed by mannose PTS system EIIA component: LAC30SC_09110; mannose PTS system EIIAB component: LAC30SC_02335; mannose PTS system EIIC component: LAC30SC_02340; mannose PTS system EIID component: LAC30SC_02345.
* D-Sorbitol => Sorbitol 6-phosphate. Protein N(pi)-phospho-L-histidine + D-Sorbitol <=> Protein histidine + Sorbitol 6-phosphate (R05820, EC 2.7.1.198). Catalysed by glucitol/sorbitol PTS system EIIA component: LAC30SC_03280.
* D-Mannitol 1-phosphate <=> D-Fructose 6-phosphate. D-Mannitol 1-phosphate + NAD+ <=> D-Fructose 6-phosphate + NADH + H+ (R00758, EC 1.1.1.17). Catalysed by mannitol-1-phosphate 5-dehydrogenase: LAC30SC_02410.
* Mannitol => D-Mannitol 1-phosphate. Protein N(pi)-phospho-L-histidine + Mannitol <=> Protein histidine + D-Mannitol 1-phosphate (R02704, EC 2.7.1.197). Catalysed by mannitol PTS system EIIA component: LAC30SC_02405; mannitol PTS system EIICBA or EIICB component: LAC30SC_02400.
